One subsystem of Gut microbiome atlas model msp_1048, a genome-scale metabolic model of unclassified Lachnoclostridium (metagenomic species pangenome msp_1048): 13 reactions.
The model file names no subsystems; reactions are grouped by the subsystem or pathway that their identifiers have in BiGG, VMH, KEGG or MetaCyc, so a group may be only a fragment of its pathway.

1. ATP:glycerone phosphotransferase, EC 2.7.1.29
   ATP + Glycerone => ADP + Glycerone-phosphate  (cytosol)

2. Glycerol:NAD+ oxidoreductase, EC 1.1.1.6
   NADH + H+ + Glycerone => NAD + Glycerol  (cytosol)

3. ATP:glycerol 3-phosphotransferase, EC 2.7.1.30
   ATP + Glycerol => ADP + Glycerol-3-phosphate  (cytosol)

4. acyl-CoA:sn-glycerol-3-phosphate 1-O-acyltransferase, EC 2.3.1.15
   Glycerol-3-phosphate + Acyl-CoA => CoA + 1-Acyl-sn-glycerol 3-phosphate  (cytosol)

5. 1-acylglycerol-3-phosphate O-acyltransferase, EC 2.3.1.51
   1-Acyl-sn-glycerol 3-phosphate + Acyl-CoA => CoA + 1,2-diacyl-sn-glycerol 3-phosphate  (cytosol)

6. Glycerol:NAD+ oxidoreductase, EC 1.1.1.1, 1.1.1.2, 1.1.1.21, 1.1.1.72
   NADH + H+ + D-Glyceraldehyde => NAD + Glycerol  (cytosol)

7. Glycerol:NADP+ oxidoreductase, EC 1.1.1.1, 1.1.1.2, 1.1.1.21, 1.1.1.72
   NADPH + H+ + D-Glyceraldehyde => NADP + Glycerol  (cytosol)

8. Phosphatidylglycerol:membrane-derived-oligosaccharide-D-glucose, EC 2.7.8.20
   Phosphatidylglycerol + Diglucosyl-diacylglycerol <=> 1,2-Diacyl-sn-glycerol + Glycerophosphoglycoglycerolipid  (cytosol)

9. ATP:1,2-diacylglycerol 3-phosphotransferase, EC 2.7.1.107
   ATP + 1,2-Diacyl-sn-glycerol => ADP + 1,2-diacyl-sn-glycerol 3-phosphate  (cytosol)

10. 1,2-Diacyl-sn-glycerol acylhydrolase, EC 3.1.1.3, 3.1.1.79
   H2O + 1,2-Diacyl-sn-glycerol => Carboxylic acid + H+ + Glyceride  (cytosol)

11. Glycerol-ester acylhydrolase, EC 3.1.1.23, 3.1.1.79
   H2O + Glyceride => Carboxylic acid + H+ + Glycerol  (cytosol)

12. UDPglucose:1,2-diacylglycerol 3-D-glucosyltransferase, EC 2.4.1.157
   UDP-glucose + 1,2-Diacyl-sn-glycerol <=> UDP + Glcbeta1->3acyl2Gro  (cytosol)

13. Digalactosyl-diacylglycerol galactohydrolase, EC 3.2.1.22
   H2O + DGDG => Galactose + MGDG  (cytosol)

Subsystem: Glycerolipid metabolism